(R,R)-butane-2,3-diol biosynthesis in Liquorilactobacillus aquaticus DSM 21051

Class: Polyol metabolism. Proteins placed by automatic annotation (unreviewed entries).

Sub-pathway: (R,R)-butane-2,3-diol from pyruvate
Step 2 of 3: acetolactate decarboxylase (EC 4.1.1.5). Genes: FC19_GL000263 (A0A0R2D877)
  (2S)-2-acetolactate + H(+) = (R)-acetoin + CO2 [RHEA:21580]
